One subsystem of 16bestgem Undaria pinnatifida, a genome-scale metabolic model of Undaria pinnatifida: 4 reactions and 22 genes.

- (3R)-3-hydroxyoctadecanoyl-CoA => (2E)-octadec-2-enoyl-CoA + H2O in the cytosol. 3-hydroxystearoyl-dehydratase, encoded by (UNPIN1040CG0070) or (UNPIN0424CG0020).
- palmitate + CoA + ATP => palmitoyl-CoA + diphosphate + AMP in the cytosol. Palmitate:CoA ligase (AMP-forming), encoded by (UNPIN0034CG0400 and UNPIN0034CG0390 and UNPIN0034CG0380) or (UNPIN0430CG0090) or (UNPIN0436CG0010) or (UNPIN1217CG0030) or (UNPIN0259CG0150) or (UNPIN0034CG0380) or (UNPIN0298CG0030) or (UNPIN0837CG0010) or (UNPIN0034CG0400) or (UNPIN0024CG0380) or (UNPIN0034CG0400 and UNPIN0034CG0380) or (UNPIN0034CG0390) or (UNPIN0596CG0040 and UNPIN0382CG0110).
- malonyl-CoA + palmitoyl-CoA + H+ => 3-oxooctadecanoyl-CoA + CO2 + CoA in the cytosol. rxn07572, encoded by (UNPIN0469CG0130) or (UNPIN0726CG0070) or (UNPIN0239CG0110 and UNPIN0239CG0100) or (UNPIN0036CG0060) or (UNPIN0162CG0120) or (UNPIN0239CG0100) or (UNPIN0294CG0160).
- stearoyl-CoA + H2O => H+ + stearate + CoA in the cytosol. fatty-acid-CoA thioesterase (octadecanoate), encoded by UNPIN0038CG0020.

Genes: UNPIN0469CG0130, UNPIN0726CG0070, UNPIN0239CG0110, UNPIN0239CG0100, UNPIN0036CG0060, UNPIN0162CG0120, UNPIN0294CG0160, UNPIN1040CG0070, UNPIN0424CG0020, UNPIN0034CG0400, UNPIN0034CG0390, UNPIN0034CG0380, UNPIN0430CG0090, UNPIN0436CG0010, UNPIN1217CG0030, UNPIN0259CG0150, UNPIN0298CG0030, UNPIN0837CG0010, UNPIN0024CG0380, UNPIN0596CG0040, UNPIN0382CG0110, UNPIN0038CG0020

Subsystem: stearate biosynthesis I (animals and fungi)